Organism: Ceratitis capitata. Proteins placed by automatic annotation (unreviewed entries).

Sub-pathway: L-glutamate from L-proline
Step 2 of 2: L-glutamate gamma-semialdehyde dehydrogenase (EC 1.2.1.88). Genes: AL4A1 (W8B593)
  L-glutamate 5-semialdehyde + NAD(+) + H2O = L-glutamate + NADH + 2 H(+) [RHEA:30235]

Not placed at a step:
Other members. Genes: CCAP1982_LOCUS3215 (A0A811U7M8)

Pathway: L-proline degradation into L-glutamate (amino-acid degradation) in Ceratitis capitata.
